Oxidative phosphorylation - Streptomyces kordofanensis
KEGG pathway skor00190
Organism: Streptomyces kordofanensis (Prokaryotes > Bacteria > Actinomycetota > Streptomyces)
The steps and any description are KEGG's general ones. This genome's genes are matched to them by orthology.
Only part of this genome's gene assignments is listed here.
Class: Metabolism > Energy metabolism

Reactions
  Ubiquinone + NADH + H+ => Ubiquinol + NAD+. Ubiquinone + NADH + H+ + 4 H+ <=> Ubiquinol + NAD+ + 4 H+ (R11945, EC 7.1.1.2). Catalysed by NADH-quinone oxidoreductase subunit F: nuoF (LUW75_09185); NADH-quinone oxidoreductase subunit I: nuoI (LUW75_09170); NADH-quinone oxidoreductase subunit N: nuoN (LUW75_09145).

Other genes on the map
  atpE (LUW75_05895): F-type H+-transporting ATPase subunit c [K02110]
  atpA (LUW75_05880): F-type H+/Na+-transporting ATPase subunit alpha [K02111; EC 7.1.2.2, 7.2.2.1]
  atpD (LUW75_05870): F-type H+/Na+-transporting ATPase subunit beta [K02112; EC 7.1.2.2, 7.2.2.1]
  coxB (LUW75_18620): cytochrome c oxidase subunit II [K02275; EC 7.1.1.9]

Modules complete in this genome
  NADH:quinone oxidoreductase, prokaryotes (M00144)
  Cytochrome c oxidase, prokaryotes (M00155)
  F-type ATPase, prokaryotes and chloroplasts (M00157)
